Carnitine biosynthesis in Pachysolen tannophilus NRRL Y-2460

Class: Amine and polyamine biosynthesis. Proteins placed by automatic annotation (unreviewed entries).

Member: trimethyllysine dioxygenase (EC 1.14.11.8). Genes: PACTADRAFT_75344 (A0A1E4TWL0)
  N(6),N(6),N(6)-trimethyl-L-lysine + 2-oxoglutarate + O2 = (3S)-3-hydroxy-N(6),N(6),N(6)-trimethyl-L-lysine + succinate + CO2 [RHEA:14181]
